# Aminoacyl-tRNA biosynthesis - Bifidobacterium canis SY61
KEGG pathway bfca00970
Organism: Bifidobacterium canis SY61
The steps and any description are KEGG's general ones. This genome's genes are matched to them by orthology.
Only part of this genome's gene assignments is listed here.
Class: Genetic Information Processing > Translation

[Reactions]
  L-Asparaginyl-tRNA(Asn) => L-Aspartyl-tRNA(Asn). L-Asparaginyl-tRNA(Asn) + L-Glutamate + Orthophosphate + ADP <=> L-Aspartyl-tRNA(Asn) + L-Glutamine + ATP + H2O (R04212, EC 6.3.5.6). Catalysed by aspartyl-tRNA(Asn)/glutamyl-tRNA(Gln) amidotransferase subunit B: gatB (BCSY61_10960).
  Glutaminyl-tRNA => L-Glutamyl-tRNA(Gln). Glutaminyl-tRNA + L-Glutamate + Orthophosphate + ADP <=> L-Glutamyl-tRNA(Gln) + L-Glutamine + ATP + H2O (R03905, EC 6.3.5.7). Catalysed by aspartyl-tRNA(Asn)/glutamyl-tRNA(Gln) amidotransferase subunit B: gatB.
  L-Lysine => L-Lysyl-tRNA. ATP + L-Lysine + tRNA(Lys) <=> AMP + Diphosphate + L-Lysyl-tRNA (R03658, EC 6.1.1.6). Catalysed by lysyl-tRNA synthetase, class II: lysS (BCSY61_04460).
  L-Serine => L-Seryl-tRNA(Ser). ATP + L-Serine + tRNA(Ser) <=> AMP + Diphosphate + L-Seryl-tRNA(Ser) (R03662, EC 6.1.1.11). Catalysed by seryl-tRNA synthetase: serS (BCSY61_04550).
  L-Tryptophan => L-Tryptophanyl-tRNA(Trp). ATP + L-Tryptophan + tRNA(Trp) <=> AMP + Diphosphate + L-Tryptophanyl-tRNA(Trp) (R03664, EC 6.1.1.2). Catalysed by tryptophanyl-tRNA synthetase: trpS (BCSY61_08630).
  L-Glutamate => L-Glutamyl-tRNA(Glu). tRNA(Glu) + L-Glutamate + ATP <=> L-Glutamyl-tRNA(Glu) + Diphosphate + AMP (R05578, EC 6.1.1.17). Catalysed by glutamyl-tRNA synthetase: gltX (BCSY61_06810).
  L-Serine => L-Seryl-tRNA(Sec). ATP + L-Serine + tRNA(Sec) <=> AMP + Diphosphate + L-Seryl-tRNA(Sec) (R08218, EC 6.1.1.11). Catalysed by seryl-tRNA synthetase: serS.
